# Carbon fixation in photosynthetic organisms - Actinotignum urinale
KEGG pathway auu00710
Organism: Actinotignum urinale (Prokaryotes > Bacteria > Actinomycetota > Actinotignum)
Genes are placed on KEGG's reference pathway by orthology. The organism may not use every step.
Only part of this genome's gene assignments is listed here.
Class: Metabolism > Energy metabolism

Reductive pentose phosphate cycle (Calvin cycle) (module M00165, partly present):
Step 1: CO2 + D-Ribulose 1,5-bisphosphate => 3-Phospho-D-glycerate. Reaction R00024.
Step 2: 3-Phospho-D-glycerate => 3-Phospho-D-glyceroyl phosphate. ATP + 3-Phospho-D-glycerate <=> ADP + 3-Phospho-D-glyceroyl phosphate (R01512, EC 2.7.2.3). Catalysed by phosphoglycerate kinase: CJ184_006815.
Step 3: 3-Phospho-D-glyceroyl phosphate => D-Glyceraldehyde 3-phosphate. D-Glyceraldehyde 3-phosphate + Orthophosphate + NAD+ <=> 3-Phospho-D-glyceroyl phosphate + NADH + H+ (R01061, EC 1.2.1.12). Catalysed by glyceraldehyde 3-phosphate dehydrogenase (phosphorylating): gap (CJ184_006810).
Step 4: D-Glyceraldehyde 3-phosphate <=> Glycerone phosphate (R01015, EC 5.3.1.1). Catalysed by triosephosphate isomerase (TIM): tpiA (CJ184_006820).
Step 5: D-Glyceraldehyde 3-phosphate + Glycerone phosphate => D-Fructose 1,6-bisphosphate. D-Fructose 1,6-bisphosphate <=> Glycerone phosphate + D-Glyceraldehyde 3-phosphate (R01068, EC 4.1.2.13). Catalysed by fructose-bisphosphate aldolase, class II: fbaA (CJ184_003365).
Step 6: D-Fructose 1,6-bisphosphate => D-Fructose 6-phosphate. Reaction R00762.
Step 7: D-Fructose 6-phosphate + D-Glyceraldehyde 3-phosphate <=> D-Erythrose 4-phosphate + D-Xylulose 5-phosphate (R01067, EC 2.2.1.1). Catalysed by transketolase: tkt (CJ184_006840).
Step 8: D-Erythrose 4-phosphate + Glycerone phosphate => Sedoheptulose 1,7-bisphosphate. Sedoheptulose 1,7-bisphosphate <=> Glycerone phosphate + D-Erythrose 4-phosphate (R01829, EC 4.1.2.13). Catalysed by fructose-bisphosphate aldolase, class II: fbaA.
Step 9: From the product of step 7: D-Erythrose 4-phosphate + D-Fructose 6-phosphate => Sedoheptulose 7-phosphate + D-Glyceraldehyde 3-phosphate. Sedoheptulose 7-phosphate + D-Glyceraldehyde 3-phosphate <=> D-Erythrose 4-phosphate + D-Fructose 6-phosphate (R08575, EC 2.2.1.2). Catalysed by transaldolase: tal (CJ184_004490).
Step 10: From the product of step 8: Sedoheptulose 1,7-bisphosphate => Sedoheptulose 7-phosphate. Reaction R01845.
Step 11: Sedoheptulose 7-phosphate + D-Glyceraldehyde 3-phosphate <=> D-Ribose 5-phosphate + D-Xylulose 5-phosphate (R01641, EC 2.2.1.1). Catalysed by transketolase: tkt.
Step 12: D-Ribose 5-phosphate <=> D-Ribulose 5-phosphate (R01056, EC 5.3.1.6). Catalysed by ribose 5-phosphate isomerase B: CJ184_001250.
Step 13: From the product of step 11: D-Xylulose 5-phosphate => D-Ribulose 5-phosphate. D-Ribulose 5-phosphate <=> D-Xylulose 5-phosphate (R01529, EC 5.1.3.1). Catalysed by ribulose-phosphate 3-epimerase: rpe (CJ184_007050).
Step 14: D-Ribulose 5-phosphate => D-Ribulose 1,5-bisphosphate. Reaction R01523.

C4-dicarboxylic acid cycle, NADP - malic enzyme type (module M00172, partly present):
Step 1: Phosphoenolpyruvate => Oxaloacetate. Orthophosphate + Oxaloacetate <=> H2O + Phosphoenolpyruvate + CO2 (R00345, EC 4.1.1.31). Catalysed by phosphoenolpyruvate carboxylase: ppc (CJ184_006960).
Step 2: Oxaloacetate => (S)-Malate. Reaction R00343.
Step 3: (S)-Malate <=> Pyruvate + CO2. Reaction R00216.
Step 4: Pyruvate => Phosphoenolpyruvate. ATP + Pyruvate + Orthophosphate <=> AMP + Phosphoenolpyruvate + Diphosphate (R00206, EC 2.7.9.1). Catalysed by pyruvate, orthophosphate dikinase: ppdK (CJ184_006225).
